L-proline degradation into L-glutamate in Arenimonas terrae

Class: Amino-acid degradation. Proteins placed by automatic annotation (unreviewed entries).

Sub-pathway: L-glutamate from L-proline
Step 2 of 2: L-glutamate gamma-semialdehyde dehydrogenase (EC 1.2.1.88); proline dehydrogenase (EC 1.5.5.2). Genes: putA (E1B00_08515, A0A5C4RYX4)
  L-glutamate 5-semialdehyde + NAD(+) + H2O = L-glutamate + NADH + 2 H(+) [RHEA:30235]
  L-proline + a quinone = (S)-1-pyrroline-5-carboxylate + a quinol + H(+) [RHEA:23784]
